L-phenylalanine biosynthesis in Brevundimonas vancanneytii

Class: Amino-acid biosynthesis. Proteins placed by automatic annotation (unreviewed entries).

Sub-pathway: phenylpyruvate from prephenate
Step 1 of 1: prephenate dehydratase (EC 4.2.1.51). Genes: pheA (NCTC9239_01217, A0A4P1K1M6)
  prephenate + H(+) = 3-phenylpyruvate + CO2 + H2O [RHEA:21648]
